EMBL GEMs Wenyingzhuangia fucanilytica CZ1127: Pyrimidine metabolism
Organism: Wenyingzhuangia fucanilytica CZ1127
3 reactions and 2 genes.
The model file names no subsystems; reactions are grouped by the subsystem or pathway that their identifiers have in BiGG, VMH, KEGG or MetaCyc, so a group may be only a fragment of its pathway.

1. DCMP deaminase, EC 3.5.4.12
   DCMP + H+ + H2O <=> DUMP + Ammonium  (cytosol)
   Genes: WP_068828290.1

2. Pyruvate kinase(5), EC 2.7.1.40
   H+ + IDP + Phosphoenolpyruvate => ITP + Pyruvate  (cytosol)
   Genes: WP_068828128.1

3. Uridine kinase (ITP:Uridine), EC 2.7.1.48
   ITP + Uridine => H+ + IDP + UMP  (cytosol)